A KEGG organism pathway
Organism: Flavobacterium litorale (Prokaryotes > Bacteria > Bacteroidota > Flavobacterium)
Derived from the reference map by orthology, which does not show that the pathway is active here.

## Genes
* K1I41_02490: aminopeptidase [K01372; EC 3.4.22.40]
* hutH (K1I41_08640): histidine ammonia-lyase [K01745; EC 4.3.1.3]

The pathway described above: Cornified envelope formation - Flavobacterium litorale
KEGG pathway flo04382
Class: Organismal Systems > Development and regeneration
